Organism: Methanobacterium congolense. Proteins placed by automatic annotation (unreviewed entries).

Sub-pathway: dUMP from dCTP
Step 1 of 1: dCTP deaminase (dUMP-forming) (EC 3.5.4.30). Genes: dcd (MCBB_1557, A0A1D3L381)
  dCTP + 2 H2O = dUMP + NH4(+) + diphosphate [RHEA:19205]

Pathway: dUMP biosynthesis (pyrimidine metabolism) in Methanobacterium congolense.
